UMP biosynthesis via de novo pathway in Streptomyces qaidamensis

Class: Pyrimidine metabolism. Proteins placed by automatic annotation (unreviewed entries).

Sub-pathway: (S)-dihydroorotate from bicarbonate
Step 1 of 3: carbamoyl-phosphate synthase (glutamine-hydrolyzing) (EC 6.3.5.5); glutaminase (EC 3.5.1.2). Genes: carA (A4E84_07270, A0A143BW02)
  hydrogencarbonate + L-glutamine + 2 ATP + H2O = carbamoyl phosphate + L-glutamate + 2 ADP + phosphate + 2 H(+) [RHEA:18633]
  L-glutamine + H2O = L-glutamate + NH4(+) [RHEA:15889]
Step 1 of 3: carbamoyl-phosphate synthase (glutamine-hydrolyzing) (EC 6.3.5.5); carbamoyl-phosphate synthase (ammonia) (EC 6.3.4.16). Genes: carB (A4E84_07265, A0A143BW10)
  hydrogencarbonate + L-glutamine + 2 ATP + H2O = carbamoyl phosphate + L-glutamate + 2 ADP + phosphate + 2 H(+) [RHEA:18633]
  hydrogencarbonate + NH4(+) + 2 ATP = carbamoyl phosphate + 2 ADP + phosphate + 2 H(+) [RHEA:18029]
Step 2 of 3: aspartate carbamoyltransferase (EC 2.1.3.2). Genes: pyrB (A4E84_07285, A0A143BWX0)
  carbamoyl phosphate + L-aspartate = N-carbamoyl-L-aspartate + phosphate + H(+) [RHEA:20013]
Step 3 of 3: dihydroorotase (EC 3.5.2.3). Genes: pyrC (A4E84_07280, A0A143BVZ0)
  (S)-dihydroorotate + H2O = N-carbamoyl-L-aspartate + H(+) [RHEA:24296]

Sub-pathway: orotate from (S)-dihydroorotate (quinone route)
Step 1 of 1: dihydroorotate dehydrogenase (quinone) (EC 1.3.5.2). Genes: pyrD (A4E84_07260, A0A143BWM1)
  (S)-dihydroorotate + a quinone = orotate + a quinol [RHEA:30187]

Sub-pathway: UMP from orotate
Step 1 of 2: orotate phosphoribosyltransferase (EC 2.4.2.10). Genes: pyrE (A4E84_21800, A0A143C3H1)
  orotidine 5'-phosphate + diphosphate = orotate + 5-phospho-alpha-D-ribose 1-diphosphate [RHEA:10380]
Step 2 of 2: orotidine-5'-phosphate decarboxylase (EC 4.1.1.23). Genes: pyrF (A4E84_07255, A0A143BWT7)
  orotidine 5'-phosphate + H(+) = UMP + CO2 [RHEA:11596]
